Organism: Candidatus Dependentiae bacterium Noda2021, genome GCA_020886235.1 (Other_Bacteria); 3 of 15 orthologous groups of one pathway present.

- AccC, Biotin carboxylase (COG0439; EC 6.3.4.14): Noda2021_07630 (BDC34805.1, 429 aa)
- FabD, Malonyl CoA-acyl carrier protein transacylase (COG0331; EC 2.3.1.39): Noda2021_06710 (BDC34713.1, 305 aa)
- AcpP, Acyl carrier protein (COG0236): Noda2021_05940 (BDC34636.1, 79 aa)
Not found in this genome: AccA (COG0825), AccB (COG0511), AccD (COG0777), FabH (COG0332), FabG (COG1028), FabA (COG0764), FabI (COG0623), FabB (COG0304), PaaJ (COG0183), FadB (COG1250), CaiD (COG1024), CaiA (COG1960)

Pathway or system: Fatty acids biosynthesis.
